Organism: Prunus avium. Proteins placed by automatic annotation (unreviewed entries).

Sub-pathway: allantoate from (S)-allantoin
Step 1 of 1: allantoinase (EC 3.5.2.5). Genes: LOC110766748 (A0A6P5TF19)
  (S)-allantoin + H2O = allantoate + H(+) [RHEA:17029]

Pathway: (S)-allantoin degradation (nitrogen metabolism) in Prunus avium.
